NAD(+) biosynthesis in Acidianus ambivalens

Class: Cofactor biosynthesis. Proteins placed by automatic annotation (unreviewed entries).

Sub-pathway: NAD(+) from deamido-NAD(+) (ammonia route)
Step 1 of 1: NAD(+) synthase (EC 6.3.1.5). Genes: nadE (D1866_06795, A0A650CWB3)
  deamido-NAD(+) + NH4(+) + ATP = AMP + diphosphate + NAD(+) + H(+) [RHEA:21188]

Sub-pathway: NAD(+) from nicotinamide D-ribonucleotide
Step 1 of 1: nicotinamide-nucleotide adenylyltransferase (EC 2.7.7.1). Genes: D1866_11705 (A0A650CY02)
  beta-nicotinamide D-ribonucleotide + ATP + H(+) = diphosphate + NAD(+) [RHEA:21360]

Sub-pathway: iminoaspartate from L-aspartate (oxidase route)
Step 1 of 1: L-aspartate oxidase (EC 1.4.3.16). Genes: nadB (D1866_06190, A0A650CUW2)
  L-aspartate + O2 = iminosuccinate + H2O2 [RHEA:25876]

Sub-pathway: nicotinate D-ribonucleotide from nicotinate
Step 1 of 1: nicotinate phosphoribosyltransferase (EC 6.3.4.21). Genes: D1866_01330 (A0A650CSV0)
  5-phospho-alpha-D-ribose 1-diphosphate + nicotinate + ATP + H2O = nicotinate beta-D-ribonucleotide + ADP + phosphate + diphosphate [RHEA:36163]

Sub-pathway: nicotinate D-ribonucleotide from quinolinate
Step 1 of 1: nicotinate-nucleotide diphosphorylase (carboxylating) (EC 2.4.2.19). Genes: nadC (D1866_05485, A0A650CUQ8)
  nicotinate beta-D-ribonucleotide + CO2 + diphosphate = quinolinate + 5-phospho-alpha-D-ribose 1-diphosphate + 2 H(+) [RHEA:12733]

Not placed at a step:
Other members. Genes: nadA (D1866_06720, A0A650CVQ7)
